EMBL GEMs Desulfotomaculum aeronauticum DSM 10349: Glycine, serine, alanine, and threonine metabolism
Organism: Desulfotomaculum aeronauticum DSM 10349
3 reactions and 3 genes.
The model file names no subsystems; reactions are grouped by the subsystem or pathway that their identifiers have in BiGG, VMH, KEGG or MetaCyc, so a group may be only a fragment of its pathway.

reaction | equation | compartment | EC | gene rule | PMID
HSDx | L-Homoserine + NAD+ <-> L-Aspartate 4-semialdehyde + H+ + NADH | cytosol | 1.1.1.3 | WP_072913737.1 | -
THRA2i: L-allo-Threonine Aldolase | L-Allo-threonine -> Acetaldehyde + Glycine | cytosol | 4.1.2.5 | WP_072912752.1 or WP_072914071.1 | -
THRAi: Threonine aldolase | L-Threonine -> Acetaldehyde + Glycine | cytosol | 4.1.2.5 | WP_072912752.1 or WP_072914071.1 | -

Genes: WP_072913737.1, WP_072912752.1, WP_072914071.1